1914243.6 (emmamglass/ProbioticsAndWomensHealth): Synthesis and degradation of ketone bodies
Organism: Citrobacter europaeus
3 reactions and 3 genes.
The model file names no subsystems; reactions are grouped by the subsystem or pathway that their identifiers have in BiGG, VMH, KEGG or MetaCyc, so a group may be only a fragment of its pathway.
Identifiers like cbra:A6J81_04335 are KEGG genes, often of other species, which seem to stand in for this genome's matching genes.

reaction | equation | compartment | EC | gene rule | PMID
rxn34633_c: 3-Hydroxybutanoate:Nad+ Oxidoreductase, Glyoxysome | (R)-3-Hydroxybutanoate + NAD <-> NADH + H+ + Acetoacetate | cytosol | 1.1.1.30 | cbra:A6J81_04335 | -
rxn00290_c: Succinyl-Coa:Acetoacetate Coa-Transferase | Acetoacetate + Succinyl-CoA <-> Succinate + Acetoacetyl-CoA | cytosol | 2.8.3.5 | cbra:A6J81_04310 or cbra:A6J81_04315 | -
rxn30395_c: Hydroxymethylglutaryl Coa Synthase, Mitochondrial | H2O + Acetyl-CoA + Acetoacetyl-CoA -> HMG-CoA + CoA + H+ | cytosol | 2.3.3.10, 4.1.3.5 | - | -